A KEGG organism pathway
Organism: Pseudoduganella lutea (Prokaryotes > Bacteria > Betaproteobacteria > Pseudoduganella)
Derived from the reference map by orthology, which does not show that the pathway is active here.
Only part of this genome's gene assignments is listed here.

Reaction sequence 1:
1. GTP => Formamidopyrimidine nucleoside triphosphate. GTP + H2O <=> Formamidopyrimidine nucleoside triphosphate (R00428, EC 3.5.4.16). Catalysed by GTP cyclohydrolase IA: folE (EWM63_14350).
2. Formamidopyrimidine nucleoside triphosphate => 2,5-Diaminopyrimidine nucleoside triphosphate. Formamidopyrimidine nucleoside triphosphate + H2O <=> 2,5-Diaminopyrimidine nucleoside triphosphate + Formate (R05046, EC 3.5.4.16). Catalysed by GTP cyclohydrolase IA: folE.
3. 2,5-Diaminopyrimidine nucleoside triphosphate <=> 2,5-Diamino-6-(5'-triphosphoryl-3',4'-trihydroxy-2'-oxopentyl)-amino-4-oxopyrimidine (R05048, EC 3.5.4.16). Catalysed by GTP cyclohydrolase IA: folE.
4. 2,5-Diamino-6-(5'-triphosphoryl-3',4'-trihydroxy-2'-oxopentyl)-amino-4-oxopyrimidine => 7,8-Dihydroneopterin 3'-triphosphate. 7,8-Dihydroneopterin 3'-triphosphate + H2O <=> 2,5-Diamino-6-(5'-triphosphoryl-3',4'-trihydroxy-2'-oxopentyl)-amino-4-oxopyrimidine (R04639, EC 3.5.4.16). Catalysed by GTP cyclohydrolase IA: folE.
5. 7,8-Dihydroneopterin 3'-triphosphate => 6-Carboxy-5,6,7,8-tetrahydropterin. 7,8-Dihydroneopterin 3'-triphosphate + H2O <=> 6-Carboxy-5,6,7,8-tetrahydropterin + Acetaldehyde + Triphosphate (R09959, EC 4.1.2.50). Catalysed by 6-pyruvoyltetrahydropterin/6-carboxytetrahydropterin synthase: queD (EWM63_28670).
6. 6-Carboxy-5,6,7,8-tetrahydropterin => 7-Carboxy-7-carbaguanine. 6-Carboxy-5,6,7,8-tetrahydropterin <=> 7-Carboxy-7-carbaguanine + Ammonia (R10002, EC 4.3.99.3). Catalysed by 7-carboxy-7-deazaguanine synthase: queE (EWM63_28665).
7. 7-Carboxy-7-carbaguanine => 7-Cyano-7-carbaguanine. 2 ATP + Ammonia + 7-Carboxy-7-carbaguanine <=> 2 AMP + 2 Diphosphate + 7-Cyano-7-carbaguanine (R09978, EC 6.3.4.20). Catalysed by 7-cyano-7-deazaguanine synthase: queC (EWM63_09885).
8. 7-Cyano-7-carbaguanine => 7-Aminomethyl-7-carbaguanine. 7-Aminomethyl-7-carbaguanine + 2 NADP+ <=> 7-Cyano-7-carbaguanine + 2 NADPH + 2 H+ (R07605, EC 1.7.1.13). Catalysed by 7-cyano-7-deazaguanine reductase: queF (EWM63_10425).

Reaction sequence 2 (genes listed for only part of it):
1. GTP => Formamidopyrimidine nucleoside triphosphate. Reaction R00428 (folE), as in step 1 of reaction sequence 1.
2. Formamidopyrimidine nucleoside triphosphate => 2,5-Diaminopyrimidine nucleoside triphosphate. Reaction R05046 (folE), as in step 2 of reaction sequence 1.
3. 2,5-Diaminopyrimidine nucleoside triphosphate => 2,5-Diamino-6-(5'-triphosphoryl-3',4'-trihydroxy-2'-oxopentyl)-amino-4-oxopyrimidine. Reaction R05048 (folE), as in step 3 of reaction sequence 1.
4. 2,5-Diamino-6-(5'-triphosphoryl-3',4'-trihydroxy-2'-oxopentyl)-amino-4-oxopyrimidine => 7,8-Dihydroneopterin 3'-triphosphate. Reaction R04639 (folE), as in step 4 of reaction sequence 1.
5. 7,8-Dihydroneopterin 3'-triphosphate => Dihydroneopterin phosphate. 7,8-Dihydroneopterin 3'-triphosphate + H2O <=> Dihydroneopterin phosphate + Diphosphate (R04638, EC 3.6.1.67). Catalysed by dihydroneopterin triphosphate diphosphatase: nudB (EWM63_10325).
6. Dihydroneopterin phosphate => 7,8-Dihydroneopterin. Reaction R04621.
  Alternative to steps 5-6: 7,8-Dihydroneopterin 3'-triphosphate => 7,8-Dihydroneopterin. 7,8-Dihydroneopterin 3'-triphosphate + 3 H2O <=> 7,8-Dihydroneopterin + 3 Orthophosphate (R04620, EC 3.1.3.1). Catalysed by alkaline phosphatase: EWM63_22670; alkaline phosphatase D: EWM63_14710.
7. 7,8-Dihydroneopterin => 6-(Hydroxymethyl)-7,8-dihydropterin. Reaction R03504.
8. 6-(Hydroxymethyl)-7,8-dihydropterin => 6-Hydroxymethyl-7,8-dihydropterin diphosphate. ATP + 6-(Hydroxymethyl)-7,8-dihydropterin <=> AMP + 6-Hydroxymethyl-7,8-dihydropterin diphosphate (R03503, EC 2.7.6.3). Catalysed by 2-amino-4-hydroxy-6-hydroxymethyldihydropteridine diphosphokinase: folK (EWM63_15700).
9. From the product of step 7: 6-(Hydroxymethyl)-7,8-dihydropterin => Dihydropteroate. 6-(Hydroxymethyl)-7,8-dihydropterin + 4-Aminobenzoate <=> Dihydropteroate + H2O (R03066, EC 2.5.1.15). Catalysed by dihydropteroate synthase: folP (EWM63_02490).
10. From the product of step 8: 6-Hydroxymethyl-7,8-dihydropterin diphosphate => Dihydropteroate. 6-Hydroxymethyl-7,8-dihydropterin diphosphate + 4-Aminobenzoate <=> Diphosphate + Dihydropteroate (R03067, EC 2.5.1.15). Catalysed by dihydropteroate synthase: folP.
11. Dihydropteroate => Dihydrofolate. ATP + Dihydropteroate + L-Glutamate <=> ADP + Orthophosphate + Dihydrofolate (R02237, EC 6.3.2.12, 6.3.2.17). Catalysed by dihydrofolate synthase / folylpolyglutamate synthase: folC (EWM63_20065).
12. Dihydrofolate <=> Tetrahydrofolate. Reaction R00936 or R00939.

Reaction sequence 3 (genes listed for only part of it):
1. GTP => (8S)-3',8-Cyclo-7,8-dihydroguanosine 5'-triphosphate. GTP + S-Adenosyl-L-methionine + Reduced acceptor <=> (8S)-3',8-Cyclo-7,8-dihydroguanosine 5'-triphosphate + 5'-Deoxyadenosine + L-Methionine + Acceptor (R09394, EC 4.1.99.22). Catalysed by GTP 3',8-cyclase: moaA (EWM63_18900).
2. (8S)-3',8-Cyclo-7,8-dihydroguanosine 5'-triphosphate => Precursor Z. (8S)-3',8-Cyclo-7,8-dihydroguanosine 5'-triphosphate + H2O <=> Precursor Z + Diphosphate (R11372, EC 4.6.1.17). Catalysed by cyclic pyranopterin monophosphate synthase: moaC (EWM63_15860).
3. Precursor Z => Molybdopterin. Precursor Z + 2 Thiocarboxy-[sulfur-carrier protein] <=> Molybdopterin + 2 Sulfur-carrier protein (R09395, EC 2.8.1.12). Catalysed by molybdopterin synthase catalytic subunit: moaE (EWM63_22015).
4. Molybdopterin => Adenylated molybdopterin. Reaction R09726.
5. Adenylated molybdopterin => Molybdoenzyme molybdenum cofactor. Reaction R09735.

Further reactions:
  GTP => 2,5-Diamino-6-(5-phospho-D-ribosylamino)pyrimidin-4(3H)-one. GTP + 4 H2O <=> Formate + 2,5-Diamino-6-(5-phospho-D-ribosylamino)pyrimidin-4(3H)-one + 2 Orthophosphate (R00425, EC 3.5.4.25). Catalysed by GTP cyclohydrolase II: ribA (EWM63_21330); 3,4-dihydroxy 2-butanone 4-phosphate synthase / GTP cyclohydrolase II: ribB (EWM63_04790).
  7,8-Dihydroneopterin 3'-triphosphate => 6-Pyruvoyltetrahydropterin. 7,8-Dihydroneopterin 3'-triphosphate <=> 6-Pyruvoyltetrahydropterin + Triphosphate (R04286, EC 4.2.3.12). Catalysed by 6-pyruvoyltetrahydropterin/6-carboxytetrahydropterin synthase: queD.
  Tetrahydrofolate <=> THF-L-glutamate. ATP + Tetrahydrofolate + L-Glutamate <=> ADP + Orthophosphate + THF-L-glutamate (R00942, EC 6.3.2.17). Catalysed by dihydrofolate synthase / folylpolyglutamate synthase: folC.
  Chorismate => 4-Amino-4-deoxychorismate. Chorismate + L-Glutamine <=> 4-Amino-4-deoxychorismate + L-Glutamate (R01716, EC 2.6.1.85). Catalysed by para-aminobenzoate synthetase / 4-amino-4-deoxychorismate lyase: pabB (EWM63_12545).
  4-Amino-4-deoxychorismate => 4-Aminobenzoate. 4-Amino-4-deoxychorismate <=> 4-Aminobenzoate + Pyruvate (R05553, EC 4.1.3.38). Catalysed by para-aminobenzoate synthetase / 4-amino-4-deoxychorismate lyase: pabB.
  THF-polyglutamate <=> THF-polyglutamate. ATP + THF-polyglutamate(n) + L-Glutamate <=> ADP + Orthophosphate + THF-polyglutamate(n+1) (R04241, EC 6.3.2.17). Catalysed by dihydrofolate synthase / folylpolyglutamate synthase: folC.

This pathway is Folate biosynthesis - Pseudoduganella lutea.
KEGG pathway plue00790
Class: Metabolism > Metabolism of cofactors and vitamins

Modules complete in this genome:
  PreQ1 biosynthesis, GTP => 7-Aminomethyl-7-deazaguanine (M00988)
